Biosynthesis of unsaturated fatty acids - Novosphingobium sp. PP1Y
KEGG pathway npp01040
Organism: Novosphingobium sp. PP1Y (Prokaryotes > Bacteria > Alphaproteobacteria > Novosphingobium)
Projected from a reference pathway through KEGG orthologs, so not all of it need apply to this organism.
Class: Metabolism > Lipid metabolism

Reactions:
  Palmitoyl-CoA => Hexadecanoic acid. Palmitoyl-CoA + H2O <=> CoA + Hexadecanoic acid (R01274, EC 3.1.2.2, 3.1.2.20, 3.1.2.-). Catalysed by acyl-CoA thioesterase I: PP1Y_AT6273; acyl-CoA thioesterase II: PP1Y_AT34727, PP1Y_Mpl5605; acyl-CoA thioesterase: PP1Y_AT25752.
